MapMan bin: Multi-process regulation > calcium-dependent signalling > SnRK2-interacting calcium sensor activities > SRC1-clade calcium sensor
Species: Vanilla planifolia
Database: MapMan bin assignment (PLAZA 5.0)
Identifier: 27.7.3.3
Parent bin: Multi-process regulation > calcium-dependent signalling > SnRK2-interacting calcium sensor activities

Genes assigned to this bin (6):
- HPP92_017845
- HPP92_023475
- HPP92_017849
- HPP92_023457
- HPP92_017847
- HPP92_017848
